A KEGG organism pathway
Organism: Plantactinospora sp. BB1 (Prokaryotes > Bacteria > Actinomycetota > Plantactinospora)
Derived from the reference map by orthology, which does not show that the pathway is active here.

[Reactions]
- 2-Oxo-2,3-dihydrofuran-5-acetate => 3-Oxoadipate. 2-Oxo-2,3-dihydrofuran-5-acetate + H2O <=> 3-Oxoadipate (R02991, EC 3.1.1.24). Catalysed by 3-oxoadipate enol-lactonase: pcaD (C6W10_03040), C6W10_03550.
- Cyclohexane-1-carboxylate => trans-4-Hydroxycyclohexanecarboxylate. Cyclohexane-1-carboxylate + 2 Reduced ferredoxin + Oxygen + 2 H+ <=> trans-4-Hydroxycyclohexanecarboxylate + 2 Oxidized ferredoxin + H2O (R13327, EC 1.14.15.40). Catalysed by 3-phenylpropionate/trans-cinnamate dioxygenase ferredoxin reductase component: C6W10_16230.
- 3-Oxoadipyl-CoA => Succinyl-CoA + Acetyl-CoA. Succinyl-CoA + Acetyl-CoA <=> CoA + 3-Oxoadipyl-CoA (R00829, EC 2.3.1.16). Catalysed by acetyl-CoA acyltransferase: C6W10_15280, C6W10_34050.
- 3,4-Dihydroxybenzoate => 3-Carboxy-cis,cis-muconate. 3,4-Dihydroxybenzoate + Oxygen <=> 3-Carboxy-cis,cis-muconate (R01631, EC 1.13.11.3). Catalysed by protocatechuate 3,4-dioxygenase, alpha subunit: pcaG (C6W10_03050); protocatechuate 3,4-dioxygenase, beta subunit: pcaH (C6W10_03055).
- 3-Carboxy-cis,cis-muconate => 2-Carboxy-2,5-dihydro-5-oxofuran-2-acetate. 2-Carboxy-2,5-dihydro-5-oxofuran-2-acetate <=> 3-Carboxy-cis,cis-muconate (R03307, EC 5.5.1.2). Catalysed by 3-carboxy-cis,cis-muconate cycloisomerase: pcaB (C6W10_03045).
- 2-Carboxy-2,5-dihydro-5-oxofuran-2-acetate <=> 2-Oxo-2,3-dihydrofuran-5-acetate. 2-Carboxy-2,5-dihydro-5-oxofuran-2-acetate <=> 2-Oxo-2,3-dihydrofuran-5-acetate + CO2 (R03470, EC 4.1.1.44). Catalysed by 4-carboxymuconolactone decarboxylase: pcaC (C6W10_03035).
- Parapyruvate => Pyruvate. Parapyruvate <=> 2 Pyruvate (R00008, EC 4.1.3.17). Catalysed by 4-hydroxy-4-methyl-2-oxoglutarate aldolase: ligK (C6W10_02450).
- 4-Hydroxybenzoate <=> 3,4-Dihydroxybenzoate. 4-Hydroxybenzoate + Oxygen + NADPH + H+ <=> 3,4-Dihydroxybenzoate + NADP+ + H2O (R01298, EC 1.14.13.2). Catalysed by p-hydroxybenzoate 3-monooxygenase: C6W10_03100.
- 3-Oxopimeloyl-CoA => Glutaryl-CoA. 3-Oxopimeloyl-CoA + CoA <=> Glutaryl-CoA + Acetyl-CoA (R05586, EC 2.3.1.16). Catalysed by acetyl-CoA acyltransferase: C6W10_15280, C6W10_34050.
- Glutaryl-CoA => Crotonoyl-CoA. Glutaryl-CoA + Electron-transferring flavoprotein <=> Crotonoyl-CoA + Reduced electron-transferring flavoprotein + CO2 (R02488, EC 1.3.8.6). Catalysed by glutaryl-CoA dehydrogenase: C6W10_29220.
- Crotonoyl-CoA => (S)-3-Hydroxybutanoyl-CoA. (S)-3-Hydroxybutanoyl-CoA <=> Crotonoyl-CoA + H2O (R03026, EC 4.2.1.17). Catalysed by enoyl-CoA hydratase: C6W10_13080.
- (S)-3-Hydroxybutanoyl-CoA => Acetoacetyl-CoA. (S)-3-Hydroxybutanoyl-CoA + NADP+ <=> Acetoacetyl-CoA + NADPH + H+ (R01976, EC 1.1.1.157). Catalysed by 3-hydroxybutyryl-CoA dehydrogenase: C6W10_22960, C6W10_23030.
- Acetoacetyl-CoA => Acetyl-CoA. 2 Acetyl-CoA <=> CoA + Acetoacetyl-CoA (R00238, EC 2.3.1.16, 2.3.1.9). Catalysed by acetyl-CoA C-acetyltransferase: C6W10_22775, C6W10_23605, C6W10_31025; acetyl-CoA acyltransferase: C6W10_15280, C6W10_34050.
- (1E)-4-Oxobut-1-ene-1,2,4-tricarboxylate => 4-Carboxy-4-hydroxy-2-oxoadipate. 4-Carboxy-4-hydroxy-2-oxoadipate <=> (1E)-4-Oxobut-1-ene-1,2,4-tricarboxylate + H2O (R04478, EC 4.2.1.83). Catalysed by 4-oxalomesaconate hydratase: C6W10_02455.
- 4-Carboxy-4-hydroxy-2-oxoadipate <=> Oxaloacetate + Pyruvate (R00350, EC 4.1.3.17). Catalysed by 4-hydroxy-4-methyl-2-oxoglutarate aldolase: ligK.

The pathway described above: Benzoate degradation - Plantactinospora sp. BB1
KEGG pathway plat00362
Class: Metabolism > Xenobiotics biodegradation and metabolism
